Pathway: Basal transcription factors - Mugil cephalus (flathead mullet)
KEGG pathway mcep03022
Organism: Mugil cephalus (flathead mullet) (Eukaryotes > Animals > Fishes > other Teleostei)
Derived from the reference map by orthology, which does not show that the pathway is active here.
Class: Genetic Information Processing > Transcription

## Genes
- cdk7 (125011657): cyclin-dependent kinase 7 [K02202; EC 2.7.11.22, 2.7.11.23]
- tbpl1 (124999112): TATA box-binding protein-like 1 [K03120]
- tbp (125005376): TATA-box-binding protein [K03120]
- 125022405: TATA-box-binding protein-like [K03120]
- tbpl2 (125023142): TATA box-binding protein-like 2 isoform X1 [K03120]
- gtf2a1 (124998991): transcription initiation factor TFIIA large subunit [K03122]
- gtf2a2 (125005213): transcription initiation factor TFIIA small subunit [K03123]
- gtf2b (125010398): transcription initiation factor TFIIB [K03124]
- taf1 (125021299): transcription initiation factor TFIID subunit 1 isoform X1 [K03125; EC 2.3.1.48, 2.7.11.1]
- taf12 (125015881): transcription initiation factor TFIID subunit 12 [K03126]
- taf13 (125019097): transcription initiation factor TFIID subunit 13 [K03127]
- taf2 (125016826): transcription initiation factor TFIID subunit 2 [K03128]
- 125005146: transcription initiation factor TFIID subunit 4-like isoform X1 [K03129]
- 125006501: LOW QUALITY PROTEIN: transcription initiation factor TFIID subunit 4-like [K03129]
- 125009572: transcription initiation factor TFIID subunit 4-like isoform X1 [K03129]
- 125014940: transcription initiation factor TFIID subunit 4-like isoform X1 [K03129]
- 125020034: transcription initiation factor TFIID subunit 4-like isoform X1 [K03129]
- taf5l (125004098): TAF5-like RNA polymerase II p300\/CBP-associated factor-associated factor 65 kDa subunit 5L [K03130]
- taf5 (125004743): transcription initiation factor TFIID subunit 5 [K03130]
- taf6l (124995608): TAF6-like RNA polymerase II p300\/CBP-associated factor-associated factor 65 kDa subunit 6L [K03131]
- taf6 (125021741): transcription initiation factor TFIID subunit 6 [K03131]
- taf7 (125007908): transcription initiation factor TFIID subunit 7 [K03132]
- taf10 (125021968): transcription initiation factor TFIID subunit 10 [K03134]
- taf11 (125015039): transcription initiation factor TFIID subunit 11 [K03135]
- gtf2e1 (125017975): transcription initiation factor TFIIE subunit alpha [K03136]
- gtf2e2 (125003800): transcription initiation factor TFIIE subunit beta [K03137]
- gtf2f1 (124998212): transcription initiation factor TFIIF subunit alpha [K03138]
- gtf2f2a (125005587): transcription initiation factor TFIIF subunit beta [K03139; EC 5.6.2.-]
- 125017495: transcription initiation factor TFIIF subunit beta [K03139; EC 5.6.2.-]
- gtf2h1 (125014724): transcription initiation factor TFIIH subunit 1 [K03141]
- gtf2h2 (125011892): transcription initiation factor TFIIH subunit 2 [K03142]
- gtf2h3 (125011594): transcription initiation factor TFIIH subunit 3 [K03143]
- gtf2h4 (125020393): transcription initiation factor TFIIH subunit 4 [K03144]
- ccnh (125011988): cyclin-H [K06634]
- mnat1 (125023629): CDK-activating kinase assembly factor MAT1 [K10842]
- ercc3 (125005915): DNA excision repair protein ERCC-3 [K10843; EC 5.6.2.4]
- ercc2 (125013164): general transcription and DNA repair factor IIH helicase subunit XPD [K10844; EC 5.6.2.3]
- taf9 (125021534): transcription initiation factor TFIID subunit 9 [K14535]
- taf8 (124997744): transcription initiation factor TFIID subunit 8 [K14649]
- taf3 (125014751): transcription initiation factor TFIID subunit 3 [K14650]
